Lipid metabolism > lipid degradation > phospholipase activities > phospholipase D activities > phospholipase D (PLD-alpha)
Marchantia polymorpha, MapMan bin assignment (PLAZA 5.0)

Identifier: 5.7.2.4.1
Parent bin: Lipid metabolism > lipid degradation > phospholipase activities > phospholipase D activities

Genes assigned to this bin (3):
- Mapoly0001s0253
- Mapoly0037s0125
- Mapoly0177s0006
